Pathway: Motor proteins - Melampsora larici-populina
KEGG pathway mlr04814
Organism: Melampsora larici-populina (Eukaryotes > Fungi > Basidiomycetes > Pucciniomycetes)
Projected from a reference pathway through KEGG orthologs, so not all of it need apply to this organism.
Class: Cellular Processes > Cell motility

[Genes]
MELLADRAFT_46877: hypothetical protein [K10413]
MELLADRAFT_34152: hypothetical protein [K10415]
MELLADRAFT_78706: hypothetical protein [K10416]
MELLADRAFT_52764: hypothetical protein [K10418]
MELLADRAFT_116786: hypothetical protein [K04648]
MELLADRAFT_94617: hypothetical protein [K10426]
MELLADRAFT_33751: hypothetical protein [K10427]
MELLADRAFT_33712: hypothetical protein [K10428]
MELLADRAFT_104378: hypothetical protein [K16575]
MELLADRAFT_108690: hypothetical protein [K16576]
MELLADRAFT_34510: hypothetical protein [K10364]
MELLADRAFT_41209: hypothetical protein [K10365]
MELLADRAFT_90125: hypothetical protein [K16536]
MELLADRAFT_115344: hypothetical protein [K07374]
MELLADRAFT_73137: hypothetical protein [K07374]
MELLADRAFT_33634: hypothetical protein [K07375]
MELLADRAFT_42837: hypothetical protein [K07375]
MELLADRAFT_49835: hypothetical protein [K10389]
MELLADRAFT_116637: hypothetical protein [K10396; EC 5.6.1.3]
MELLADRAFT_36123: hypothetical protein [K10392]
MELLADRAFT_115985: hypothetical protein [K10398]
MELLADRAFT_76966: hypothetical protein [K10402]
MELLADRAFT_27214: hypothetical protein [K11498]
MELLADRAFT_39151: hypothetical protein [K11498]
MELLADRAFT_50691: hypothetical protein [K11498]
MELLADRAFT_47708: hypothetical protein [K10401]
MELLADRAFT_59372: hypothetical protein [K10403]
MELLADRAFT_102541: hypothetical protein [K10356]
MELLADRAFT_117538: hypothetical protein [K10357]
MELLADRAFT_111121: hypothetical protein [K12757]
MELLADRAFT_45600: hypothetical protein [K10355]
MELLADRAFT_84960: hypothetical protein [K17945]
